Pathway: ABC transporters - Acropora millepora
KEGG pathway amil02010
Organism: Acropora millepora (Eukaryotes > Animals > other Eumetazoa > Cnidarians)
Derived from the reference map by orthology, which does not show that the pathway is active here.
Class: Environmental Information Processing > Membrane transport

Genes:
* 114956043: ATP-binding cassette, subfamily A (ABC1), member 1 [K05641]
* 114964832: ATP-binding cassette, subfamily A (ABC1), member 2 [K05642]
* 114977033: ATP-binding cassette, subfamily A (ABC1), member 5 [K05648]
* 114960464: ATP-binding cassette, subfamily B (MDR/TAP), member 8 [K05655]
* 114955461: ATP-binding cassette, subfamily B (MDR/TAP), member 9 [K05656]
* 114960640: multidrug resistance protein 1-like [K05658; EC 7.6.2.2]
* 114977699: multidrug resistance protein 1-like [K05658; EC 7.6.2.2]
* 114965072: ATP-binding cassette, subfamily B (MDR/TAP), member 6 [K05661]
* 114964917: ATP-binding cassette, subfamily B (MDR/TAP), member 7 [K05662]
* 114963157: multidrug resistance-associated protein 1-like [K05665; EC 7.6.2.3]
* 114971426: multidrug resistance-associated protein 1-like [K05665; EC 7.6.2.3]
* 114948120: multidrug resistance-associated protein 4-like [K05673]
* 114957909: multidrug resistance-associated protein 4-like [K05673]
* 114967623: ATP-binding cassette sub-family C member 4-like [K05673]
* 114968957: multidrug resistance-associated protein 4-like isoform X1 [K05673]
* 114975092: ATP-binding cassette sub-family C member 4-like [K05673]
* 114975232: ATP-binding cassette sub-family C member 4-like [K05673]
* 122962352: ATP-binding cassette sub-family C member 4-like [K05673]
* 114975653: ATP-binding cassette, subfamily C (CFTR/MRP), member 10 [K05674]
* 114962008: ATP-binding cassette sub-family D member 2-like [K05676; EC 7.6.2.4]
* 114963491: ATP-binding cassette sub-family D member 3-like [K05677; EC 7.6.2.4]
* 114966641: lysosomal cobalamin transporter ABCD4-like [K05678; EC 7.6.2.8]
* 114947816: ATP-binding cassette, subfamily G (WHITE), member 4 [K05680]
* 114966864: ATP-binding cassette sub-family G member 2-like [K05681]
* 114968021: ABC transporter G family member 14-like [K05681]
* 114968030: ABC transporter G family member 26-like [K05681]
